CG3253
Organism: Drosophila melanogaster

Ligands in cell-cell communication lists:
- Ag5r2: listed by FlyPhoneDB2; other; low rank; prediction
- BthD (Selenoprotein BthD): listed by FlyPhoneDB2; other; low rank; prediction